Folate Metabolism in Lactobacillus heilongjiangensis DSM 28069
Subsystem of EMBL GEMs Lactobacillus heilongjiangensis DSM 28069, a genome-scale metabolic model of Lactobacillus heilongjiangensis DSM 28069. It holds 11 reactions and 8 genes.
The model file names no subsystems; reactions are grouped by the subsystem or pathway that their identifiers have in BiGG, VMH, KEGG or MetaCyc, so a group may be only a fragment of its pathway.

- 7,8-Dihydrofolate + Nicotinamide adenine dinucleotide phosphate <-> Nicotinamide adenine dinucleotide phosphate - reduced + Folate in the cytosol. Dihydrofolate reductase, encoded by WP_041501589.1.
- ATP + Formate + 5,6,7,8-Tetrahydrofolate -> 10-Formyltetrahydrofolate + ADP + Phosphate in the cytosol. Formate-tetrahydrofolate ligase (EC 6.3.4.3), encoded by WP_041499606.1 or WP_041501091.1.
- H2O + 5,10-Methenyltetrahydrofolate <-> 10-Formyltetrahydrofolate + H+ in the cytosol. Methenyltetrahydrofolate cyclohydrolase (EC 3.5.4.9), encoded by WP_041499606.1 or WP_041501091.1.
- Glycolaldehyde + H2O + Nicotinamide adenine dinucleotide -> Glycolate + 2 H+ + Nicotinamide adenine dinucleotide - reduced in the cytosol. Glycolaldehyde dehydrogenase (EC 1.2.1.21), no gene assigned.
- Glycine + Nicotinamide adenine dinucleotide + 5,6,7,8-Tetrahydrofolate -> CO2 + 5,10-Methylenetetrahydrofolate + Nicotinamide adenine dinucleotide - reduced + Ammonium in the cytosol. Glycine Cleavage System (EC 2.1.2.10), encoded by WP_041500880.1.
- 5,10-Methylenetetrahydrofolate + Nicotinamide adenine dinucleotide phosphate <-> 5,10-Methenyltetrahydrofolate + Nicotinamide adenine dinucleotide phosphate - reduced in the cytosol. Methylenetetrahydrofolate dehydrogenase (NADP) (EC 1.5.1.5), encoded by WP_041499606.1.
- H2O + 5,10-Methenyltetrahydrofolate -> 5-Formyltetrahydrofolate + H+ in the cytosol. Tetrahydrofolate aminomethyltransferase (EC 2.1.2.10), encoded by WP_041500805.1.
- 5-Formyltetrahydrofolate + H+ -> H2O + 5,10-Methenyltetrahydrofolate in the cytosol. Aminomethyltransferase (EC 2.1.2.10), encoded by WP_041499576.1.
- 5-Formyltetrahydrofolate + ATP -> ADP + 5,10-Methenyltetrahydrofolate + Phosphate in the cytosol. 5 formethyltetrahydrofolate cyclo ligase (EC 6.3.3.2), encoded by WP_041501446.1.
- ATP + 2 Amino 4 hydroxy 6 hydroxymethyl 7 8 dihydropteridine -> AMP + H+ + 2 Amino 4 hydroxy 6 hydroxymethyl 7 8 dihydropteridine diphosphate in the cytosol. 2-amino-4-hydroxy-6-hydroxymethyldihydropteridine diphosphokinase, no gene assigned.
- 4-Aminobenzoate + 2 Amino 4 hydroxy 6 hydroxymethyl 7 8 dihydropteridine diphosphate -> Dihydropteroate + Diphosphate in the cytosol. Dihydropteroate synthase (EC 2.5.1.15), encoded by WP_053856741.1.

Genes: WP_041501589.1, WP_053856741.1, WP_041499576.1, WP_041501446.1, WP_041499606.1, WP_041501091.1, WP_041500880.1, WP_041500805.1